L-arginine biosynthesis in Indolivaga capnocytophagoides

Class: Amino-acid biosynthesis. Proteins placed by automatic annotation (unreviewed entries).

Sub-pathway: N(2)-acetyl-L-ornithine from L-glutamate
Step 2 of 4: acetylglutamate kinase (EC 2.7.2.8). Genes: argB (E2605_17360, A0A4Y8KWF7)
  N-acetyl-L-glutamate + ATP = N-acetyl-L-glutamyl 5-phosphate + ADP [RHEA:14629]
Step 3 of 4: N-acetyl-gamma-glutamyl-phosphate reductase (EC 1.2.1.38). Genes: argC (E2605_01055, A0A4Y8LAX2)
  N-acetyl-L-glutamate 5-semialdehyde + phosphate + NADP(+) = N-acetyl-L-glutamyl 5-phosphate + NADPH + H(+) [RHEA:21588]

Sub-pathway: carbamoyl phosphate from bicarbonate
Step 1 of 1: carbamoyl-phosphate synthase (glutamine-hydrolyzing) (EC 6.3.5.5). Genes: carA (E2605_11020, A0A4Y8L6K6)
  hydrogencarbonate + L-glutamine + 2 ATP + H2O = carbamoyl phosphate + L-glutamate + 2 ADP + phosphate + 2 H(+) [RHEA:18633]
  L-glutamine + H2O = L-glutamate + NH4(+) [RHEA:15889]

Sub-pathway: L-arginine from L-ornithine and carbamoyl phosphate
Step 3 of 3: argininosuccinate lyase (EC 4.3.2.1). Genes: argH (E2605_19285, A0A4Y8KX12)
  2-(N(omega)-L-arginino)succinate = fumarate + L-arginine [RHEA:24020]

Not placed at a step:
Member: N-succinylornithine carbamoyltransferase (EC 2.1.3.11). Genes: argF' (E2605_02065, A0A4Y8L8J5)
  N(2)-succinyl-L-ornithine + carbamoyl phosphate = N(2)-succinyl-L-citrulline + phosphate + H(+) [RHEA:25884]
Other members. Genes: E2605_01060 (A0A4Y8L7U5), argR (E2605_01070, A0A4Y8LDU4)
